Organism: Vreelandella maris. Proteins placed by automatic annotation (unreviewed entries).

Sub-pathway: ADP-L-glycero-beta-D-manno-heptose from D-glycero-beta-D-manno-heptose 7-phosphate
Step 1 of 4: D-glycero-beta-D-manno-heptose-7-phosphate kinase (EC 2.7.1.167); D-glycero-beta-D-manno-heptose 1-phosphate adenylyltransferase (EC 2.7.7.70). Genes: hldE (HUO07_06500, A0A7Y6RB99)
  D-glycero-beta-D-manno-heptose 7-phosphate + ATP = D-glycero-beta-D-manno-heptose 1,7-bisphosphate + ADP + H(+) [RHEA:27473]
  D-glycero-beta-D-manno-heptose 1-phosphate + ATP + H(+) = ADP-D-glycero-beta-D-manno-heptose + diphosphate [RHEA:27465]
Step 4 of 4: ADP-glyceromanno-heptose 6-epimerase (EC 5.1.3.20). Genes: rfaD (HUO07_06555, A0A7Y6V7S8)
  ADP-D-glycero-beta-D-manno-heptose = ADP-L-glycero-beta-D-manno-heptose [RHEA:17577]

Pathway: ADP-L-glycero-beta-D-manno-heptose biosynthesis (nucleotide-sugar biosynthesis) in Vreelandella maris.
